A KEGG organism pathway
Organism: Aurantivibrio plasticivorans 4NK60-0013 (Prokaryotes > Bacteria > other Gammaproteobacteria > Cellvibrionales)
Derived from the reference map by orthology, which does not show that the pathway is active here.
Only part of this genome's gene assignments is listed here.

Reactions
  Urea => CO2. Urea + H2O <=> CO2 + 2 Ammonia (R00131, EC 3.5.1.5). Catalysed by urease subunit alpha: ureC (NBRC116180_01340).
  Urea => HCO3-. Urea + 2 H2O <=> HCO3- + 2 Ammonia (R13420, EC 3.5.1.5). Catalysed by urease subunit alpha: ureC.

This pathway is Atrazine degradation - Aurantivibrio plasticivorans 4NK60-0013.
KEGG pathway aplv00791
Class: Metabolism > Xenobiotics biodegradation and metabolism
